IMP biosynthesis via de novo pathway in Laodelphax striatellus

Class: Purine metabolism. Proteins placed by automatic annotation (unreviewed entries).

Sub-pathway: 5-amino-1-(5-phospho-D-ribosyl)imidazole-4-carboxamide from 5-amino-1-(5-phospho-D-ribosyl)imidazole-4-carboxylate
Step 2 of 2: adenylosuccinate lyase (EC 4.3.2.2). Genes: LSTR_LSTR003283 (A0A482XSC8)
  (2S)-2-[5-amino-1-(5-phospho-beta-D-ribosyl)imidazole-4-carboxamido]succinate = 5-amino-1-(5-phospho-beta-D-ribosyl)imidazole-4-carboxamide + fumarate [RHEA:23920]
  N(6)-(1,2-dicarboxyethyl)-AMP = fumarate + AMP [RHEA:16853]

Sub-pathway: IMP from 5-formamido-1-(5-phospho-D-ribosyl)imidazole-4-carboxamide
Step 1 of 1: IMP cyclohydrolase (EC 3.5.4.10); phosphoribosylaminoimidazolecarboxamide formyltransferase (EC 2.1.2.3). Genes: LSTR_LSTR008684 (A0A482WFB5)
  IMP + H2O = 5-formamido-1-(5-phospho-D-ribosyl)imidazole-4-carboxamide [RHEA:18445]
  (6R)-10-formyltetrahydrofolate + 5-amino-1-(5-phospho-beta-D-ribosyl)imidazole-4-carboxamide = 5-formamido-1-(5-phospho-D-ribosyl)imidazole-4-carboxamide + (6S)-5,6,7,8-tetrahydrofolate [RHEA:22192]
  10-formyldihydrofolate + 5-amino-1-(5-phospho-beta-D-ribosyl)imidazole-4-carboxamide = 5-formamido-1-(5-phospho-D-ribosyl)imidazole-4-carboxamide + 7,8-dihydrofolate [RHEA:59144]

Sub-pathway: N(1)-(5-phospho-D-ribosyl)glycinamide from 5-phospho-alpha-D-ribose 1-diphosphate
Step 1 of 2: amidophosphoribosyltransferase (EC 2.4.2.14). Genes: LSTR_LSTR011376 (A0A482XQX4)
  5-phospho-beta-D-ribosylamine + L-glutamate + diphosphate = 5-phospho-alpha-D-ribose 1-diphosphate + L-glutamine + H2O [RHEA:14905]

Not placed at a step:
Other members. Genes: LSTR_LSTR006657 (A0A482X8D7), LSTR_LSTR013954 (A0A482XRA0), LSTR_LSTR011377 (A0A482XRW1)
